# Photosynthesis > photophosphorylation > cytochrome b6/f complex > component PetM/VII

Organism: Eragrostis curvula
Source: MapMan bin assignment (PLAZA 5.0)

Genes assigned to this bin (2):
- EJB05_04302
- EJB05_57633

Identifier: 1.1.2.7
Parent bin: Photosynthesis > photophosphorylation > cytochrome b6/f complex
